A KEGG organism pathway
Organism: Candidatus Protochlamydia naegleriophila (Prokaryotes > Bacteria > Chlamydiota > Protochlamydia)
The steps and any description are KEGG's general ones. This genome's genes are matched to them by orthology.

Reactions:
* L-Tyrosine <=> 3-(4-Hydroxyphenyl)pyruvate. L-Tyrosine + 2-Oxoglutarate <=> 3-(4-Hydroxyphenyl)pyruvate + L-Glutamate (R00734, EC 2.6.1.1). Catalysed by aspartate aminotransferase: aspc1 (PNK_0051).
* 3,4-Dihydroxyphenylethyleneglycol <=> 3,4-Dihydroxymandelaldehyde. 3,4-Dihydroxyphenylethyleneglycol + NAD+ <=> 3,4-Dihydroxymandelaldehyde + NADH + H+ (R04880, EC 1.1.1.1). Catalysed by S-(hydroxymethyl)glutathione dehydrogenase / alcohol dehydrogenase: adhB (PNK_1829); alcohol dehydrogenase, propanol-preferring: adhA (PNK_2318).

The pathway described above: Tyrosine metabolism - Candidatus Protochlamydia naegleriophila
KEGG pathway pnl00350
Class: Metabolism > Amino acid metabolism
